Organism: Mycoplasma marinum. Proteins placed by automatic annotation (unreviewed entries).

Sub-pathway: nicotinate D-ribonucleotide from nicotinate
Step 1 of 1: nicotinate phosphoribosyltransferase (EC 6.3.4.21); nicotinate-nucleotide diphosphorylase (carboxylating) (EC 2.4.2.19). Genes: C4B24_03930 (A0A4R0XPH2)
  5-phospho-alpha-D-ribose 1-diphosphate + nicotinate + ATP + H2O = nicotinate beta-D-ribonucleotide + ADP + phosphate + diphosphate [RHEA:36163]
  nicotinate beta-D-ribonucleotide + CO2 + diphosphate = quinolinate + 5-phospho-alpha-D-ribose 1-diphosphate + 2 H(+) [RHEA:12733]

Sub-pathway: deamido-NAD(+) from nicotinate D-ribonucleotide
Step 1 of 1: nicotinate-nucleotide adenylyltransferase (EC 2.7.7.18); bis(5'-nucleosyl)-tetraphosphatase (symmetrical) (EC 3.6.1.41). Genes: nadD (C4B24_03875, A0A4R0XK06)
  nicotinate beta-D-ribonucleotide + ATP + H(+) = deamido-NAD(+) + diphosphate [RHEA:22860]
  P(1),P(4)-bis(5'-adenosyl) tetraphosphate + H2O = 2 ADP + 2 H(+) [RHEA:24252]

Sub-pathway: NAD(+) from deamido-NAD(+) (ammonia route)
Step 1 of 1: NAD(+) synthase (EC 6.3.1.5). Genes: nadE (C4B24_03210, A0A4R0XK27)
  deamido-NAD(+) + NH4(+) + ATP = AMP + diphosphate + NAD(+) + H(+) [RHEA:21188]

Pathway: NAD(+) biosynthesis (cofactor biosynthesis) in Mycoplasma marinum.
